Organism: Thermophilibacter immobilis LZLJ-2, genome GCF_015277515.1 (Actinomycetota); 10 of 11 orthologous groups of one pathway present.

- IlvA, Threonine deaminase (COG1171; EC 4.3.1.19): INP52_RS06090 (WP_194370003.1, 406 aa), INP52_RS07495 (WP_194370492.1, 403 aa)
- IlvB, Acetolactate synthase large subunit (COG0028; EC 2.2.1.6): INP52_RS06100 (WP_228478430.1, 595 aa)
- IlvH, Acetolactate synthase small subunit (COG0440; EC 2.2.1.6): INP52_RS06105 (WP_194370009.1, 161 aa)
- IlvC, Ketol-acid reductoisomerase (COG0059; EC 1.1.1.86): INP52_RS06110 (WP_194370011.1, 332 aa)
- IlvD, Dihydroxyacid dehydratase (COG0129; EC 4.2.1.9): INP52_RS06095 (WP_228478276.1, 554 aa)
- LeuA, Isopropylmalate synthase (COG0119; EC 2.3.3.13): INP52_RS07895 (WP_194370652.1, 511 aa)
- LeuC, 3-isopropylmalate dehydratase large subunit (COG0065; EC 4.2.1.33): INP52_RS07890 (WP_194370651.1, 418 aa)
- LeuD, 3-isopropylmalate dehydratase small subunit (COG0066; EC 4.2.1.33): INP52_RS07885 (WP_194370650.1, 168 aa)
- IlvE, Branched-chain amino acid aminotransferase (COG0115; EC 2.6.1.42): INP52_RS02540 (WP_194372150.1, 346 aa)
- AspB, Alanine aminotransferase (COG0436; EC 2.6.1.2): INP52_RS00545 (WP_194371485.1, 394 aa), INP52_RS00935 (WP_194371598.1, 504 aa), INP52_RS07850 (WP_194370637.1, 386 aa)
Not found in this genome: TyrB (COG1448)

Pathway or system: Isoleucine, leucine, valine biosynthesis.
